EMBL GEMs Algibacter pectinivorans DSM 25730: genome-scale metabolic model of Algibacter pectinivorans DSM 25730
Built automatically with CarveMe from the RefSeq genome (Machado et al. 2018, PMID 30192979).

The model has 1460 reactions, 1066 metabolites and 575 genes. Metabolites by compartment: cytosol 759, periplasm 158, extracellular space 149.
The model file names no subsystems; reactions are grouped by the subsystem or pathway that their identifiers have in BiGG, VMH, KEGG or MetaCyc, so a group may be only a fragment of its pathway.

Subsystems (reactions, genes):
- Exchange and demand reactions: 150, 0
- Cell Envelope Biosynthesis: 120, 37
- Cofactor and Prosthetic Group Biosynthesis: 98, 86
- Glycerophospholipid metabolism: 94, 8
- Transport, Inner Membrane: 93, 25
- Nucleotide Salvage Pathway: 89, 38
- Alternate Carbon Metabolism: 77, 59
- Transport: 60, 25
- Transport, Outer Membrane Porin: 59, 4
- Membrane Lipid Metabolism: 42, 21
- Transport, extracellular: 31, 13
- Murein Recycling: 30, 14
- Inorganic Ion Transport and Metabolism: 25, 14
- Purine and Pyrimidine Biosynthesis: 24, 21
- Arginine and proline metabolism: 22, 23
- Tyrosine, Tryptophan, and Phenylalanine Metabolism: 22, 18
- Lipopolysaccharide Biosynthesis / Recycling: 21, 16
- Reactions with no subsystem: 19, 15
- Glycolysis / Gluconeogenesis: 19, 20
- Valine, leucine, and isoleucine metabolism: 17, 14
- Methionine Metabolism: 17, 13
- Lysine metabolism: 16, 8
- Cysteine Metabolism: 13, 19
- Threonine and Lysine Metabolism: 13, 15
- Folate Metabolism: 13, 9
- Transport, Outer Membrane: 12, 4
- Citric Acid Cycle: 11, 12
- Histidine metabolism: 10, 9
- Oxidative Phosphorylation: 10, 16
- Pentose phosphate pathway: 10, 9
- Glycine and Serine Metabolism: 9, 7
- Murein Biosynthesis: 9, 6
- Tyrosine metabolism: 7, 5
- Lipids: 7, 6
- Nitrogen metabolism: 7, 5
- Amino acids and related molecules: 7, 4
- Pyruvate metabolism: 6, 4
- Alanine and Aspartate Metabolism: 6, 8
- Xylan Metabolism: 6, 4
- NAD Metabolism: 6, 6
- Nucleotides and nucleic acids: 5, 4
- Aromatic Compound degradation: 5, 0
- Valine, leucine and isoleucine degradation: 5, 2
- Central Metabolism: 5, 7
- Glutamate metabolism: 5, 8
- Anaplerotic Reactions: 5, 8
- 4 hydroxyphenylacetate catabolism: 4, 1
- Nucleotide Metabolism: 4, 4
- Pyrimidine metabolism: 4, 3
- Vitamins and Cofactor Biosynthesis: 3, 3
- Butanoate metabolism: 3, 3
- TCA cycle: 3, 4
- Amino Acid Metabolism: 3, 4
- Methylglyoxal Metabolism: 3, 2
- Sterol Biosynthesis: 3, 1
- Mannan Metabolism: 3, 1
- Galactose metabolism: 3, 2
- Glycine, serine, alanine, and threonine metabolism: 3, 2
- Fatty acid synthesis: 3, 2
- Sulfur metabolism: 3, 2
- PHAs Metabolism: 2, 0
- Fatty Acid Degradation: 2, 2
- Propanoate metabolism: 2, 3
- Nucleotides: 2, 3
- Glycerolipid metabolism: 2, 2
- Starch and sucrose metabolism: 2, 3
- Membrane bioenergetics: 2, 1
- Purine metabolism: 2, 2
- Riboflavin metabolism: 2, 2
- Polyprenyl Metabolism: 2, 1
- Fatty acid activation: 2, 1
- Fatty Acid Metabolism: 2, 0
- Glyoxylate and dicarboxylate metabolism: 2, 0
- Glucan Metabolism: 2, 3
- Glutathione metabolism: 2, 1
- Laminarine Metabolism: 2, 3
- Biomass and maintenance functions: 2, 4
- Gluconeogenesis: 2, 1
- Respiration: 2, 2
- Glycogen and sucrose metabolism: 2, 1
- Ubiquinone and other terpenoid-quinone biosynthesis: 1, 1
- Aminosugars metabolism: 1, 0
- Coenzymes and prosthetic groups: 1, 1
- IMP Biosynthesis: 1, 2
- 1 2 Propanediol Catabolism: 1, 0
- Tryptophan metabolism: 1, 1
- Starch metabolism: 1, 1
- Phenylalanine, tyrosine and tryptophan biosynthesis: 1, 2
- Cellulose Metabolism: 1, 0
- Transport, ABC system: 1, 0
- Alternate Carbon and Nitrogen source, Amines and Polyamines Metabolism: 1, 1
- Lysine biosynthesis: 1, 1
- Folate biosynthesis: 1, 1
- UTP/CTP de novo Synthesis: 1, 1
- Tetrahydrobiopterin: 1, 1
- Redox Metabolism: 1, 0
- Photosynthesis: 1, 0
- Membrane Metabolism: 1, 0
- Glycogen Metabolism: 1, 1
- Calvin cycle/Pentose phosphate pathway: 1, 0
- Other Amino Acid Metabolism: 1, 1
- Terpenoid backbone biosynthesis: 1, 1
- Energy Metabolism: 1, 0
- Fatty acid elongation: 1, 2
- Respiratory chain: 1, 1
- Carbohydrates and related molecules: 1, 0
- Nicotinate and nicotinamide metabolism: 1, 1
- Other: 1, 0
- Nitrite metabolism: 1, 1
- Glyoxylate Metabolism: 1, 0
- Aromatic Acid Breakdown: 1, 1
- Homogentisate Pathway: 1, 1
- Vitamin B6 metabolism: 1, 2
- Pyridoxine Metabolism: 1, 1
- Pentose and glucuronate interconversions: 1, 0
- Fructose and mannose metabolism: 1, 1
- SUCC transport: 1, 1
- Cofactor and Prosthetic Group Metabolism: 1, 4

Biomass reaction Biomass reaction: 0.000215957 10-Formyltetrahydrofolate + 0.497466 L-Alanine + 0.000215957 S-Adenosyl-L-methionine + 0.286451 L-Arginine + 0.233442 L-Asparagine + 0.233442 L-Aspartate + 52.4155 ATP + 0.00504062 Calcium + 0.00504062 Chloride + 0.000557809 Coenzyme A + 9.68419e-05 Co2+ + 0.129292 CTP + 0.000686609 Cu2+ + 0.0886878 L-Cysteine + 0.0253397 DATP + 0.0261638 DCTP + 0.0261638 DGTP + 0.0253397 DTTP + 0.000215957 Flavin adenine dinucleotide oxidized + 0.00650293 Fe2+ + 0.00756142 Fe3+ + 0.254849 L-Glutamine + 0.254849 L-Glutamate + 0.59329 Glycine + 0.208303 GTP + 47.0666 H2O + 0.0917461 L-Histidine + 0.281354 L-Isoleucine + 0.189029 Potassium + 0.436303 L-Leucine + 0.332324 L-Lysine + 0.148832 L-Methionine + 0.00840103 Magnesium + 0.000215957 5,10-Methylenetetrahydrofolate + 0.000669178 Mn2+ + 9.68419e-05 Menaquinol 8 + 0.00177318 Nicotinamide adenine dinucleotide + 0.000432883 Nicotinamide adenine dinucleotide phosphate + 0.179414 L-Phenylalanine + 0.214074 L-Proline + 0.000215957 Pyridoxal 5'-phosphate + 0.000215957 Riboflavin + 0.208977 L-Serine + 0.004201 Sulfate + 0.000215957 5,6,7,8-Tetrahydrofolate + 0.000215957 Thiamine diphosphate + 0.245675 L-Threonine + 0.0550478 L-Tryptophan + 0.133541 L-Tyrosine + 0.0968419 Undecaprenyl-diphospho-N-acetylmuramoyl-(N-acetylglucosamine)-L-ala-D-glu-meso-2,6-diaminopimeloyl-D-ala-D-ala + 0.139553 UTP + 0.409798 L-Valine + 0.000330231 Zinc => 52.2462 ADP + 52.2462 H+ + 52.242 Phosphate + 0.749462 Diphosphate